Pyridoxine 5'-phosphate biosynthesis in Mesobaculum littorinae

Class: Cofactor biosynthesis. Proteins placed by automatic annotation (unreviewed entries).

Sub-pathway: pyridoxine 5'-phosphate from D-erythrose 4-phosphate
Step 4 of 5: 4-hydroxythreonine-4-phosphate dehydrogenase (EC 1.1.1.262). Genes: pdxA (EKE94_08600, A0A438AJS3)
  4-(phosphooxy)-L-threonine + NAD(+) = 3-amino-2-oxopropyl phosphate + CO2 + NADH [RHEA:32275]
Step 5 of 5: pyridoxine 5'-phosphate synthase (EC 2.6.99.2). Genes: pdxJ (EKE94_13150, A0A438AFU9)
  3-amino-2-oxopropyl phosphate + 1-deoxy-D-xylulose 5-phosphate = pyridoxine 5'-phosphate + phosphate + 2 H2O + H(+) [RHEA:15265]
